Chorismate biosynthesis in Salmonella enterica subsp. enterica serovar Typhimurium str. 14028S

Class: Metabolic intermediate biosynthesis. Proteins placed by automatic annotation (unreviewed entries).

Sub-pathway: chorismate from D-erythrose 4-phosphate and phosphoenolpyruvate
Step 1 of 7: 3-deoxy-7-phosphoheptulonate synthase (EC 2.5.1.54). Genes: aroG (STM14_0884, A0A0F6AYR0), aroH (STM14_1635, A0A0F6B0T6), aroF (STM14_3271, A0A0F6B5A1)
  D-erythrose 4-phosphate + phosphoenolpyruvate + H2O = 7-phospho-2-dehydro-3-deoxy-D-arabino-heptonate + phosphate [RHEA:14717]
Step 2 of 7: 3-dehydroquinate synthase (EC 4.2.3.4). Genes: aroB (STM14_4198, A0A0F6B7U0)
  7-phospho-2-dehydro-3-deoxy-D-arabino-heptonate = 3-dehydroquinate + phosphate [RHEA:21968]
Step 3 of 7: 3-dehydroquinate dehydratase (EC 4.2.1.10). Genes: aroD (STM14_1649, A0A0F6B0V0)
  3-dehydroquinate = 3-dehydroshikimate + H2O [RHEA:21096]
Step 4 of 7: shikimate dehydrogenase (NADP(+)) (EC 1.1.1.25). Genes: aroE_2 (STM14_4104, A0A0F6B7J7)
  shikimate + NADP(+) = 3-dehydroshikimate + NADPH + H(+) [RHEA:17737]
Step 4 of 7: shikimate dehydrogenase (NADP(+)) (EC 1.1.1.25); quinate/shikimate dehydrogenase [NAD(P)(+)] (EC 1.1.1.282); quinate/shikimate dehydrogenase (NAD(+)) (EC 1.1.1.24). Genes: aroE_1 (STM14_1650, A0A0F6B0V1)
  shikimate + NADP(+) = 3-dehydroshikimate + NADPH + H(+) [RHEA:17737]
  shikimate + NAD(+) = 3-dehydroshikimate + NADH + H(+) [RHEA:17741]
  L-quinate + NAD(+) = 3-dehydroquinate + NADH + H(+) [RHEA:22364]
  L-quinate + NADP(+) = 3-dehydroquinate + NADPH + H(+) [RHEA:18425]
Step 5 of 7: shikimate kinase (EC 2.7.1.71). Genes: aroL (STM14_0459, A0A0F6AXK7), aroK (STM14_4199, A0A0F6B7U1)
  shikimate + ATP = 3-phosphoshikimate + ADP + H(+) [RHEA:13121]
Step 6 of 7: 3-phosphoshikimate 1-carboxyvinyltransferase (EC 2.5.1.19). Genes: aroA (STM14_1106, A0A0F6AZC6)
  3-phosphoshikimate + phosphoenolpyruvate = 5-O-(1-carboxyvinyl)-3-phosphoshikimate + phosphate [RHEA:21256]
Step 7 of 7: chorismate synthase (EC 4.2.3.5). Genes: aroC (STM14_2933, A0A0F6B4D1)
  5-O-(1-carboxyvinyl)-3-phosphoshikimate = chorismate + phosphate [RHEA:21020]
